Energy Metabolism in Methylomicrobium alcaliphilum 20Z
Subsystem of EMBL GEMs Methylomicrobium alcaliphilum 20Z, a genome-scale metabolic model of Methylomicrobium alcaliphilum 20Z. It holds 4 reactions and 3 genes.
The model file names no subsystems; reactions are grouped by the subsystem or pathway that their identifiers have in BiGG, VMH, KEGG or MetaCyc, so a group may be only a fragment of its pathway.

1. Quinon:iron(III) oxidoreductase (FERIRDe)
   2 Fe3+ [extracellular space] + Ubiquinol [cytosol] -> 2 Fe2+ [extracellular space] + 2 H+ [extracellular space] + Ubiquinone [cytosol]

2. NADH dehydrogenase (NADHDH)
   3 H+ [cytosol] + NADH [cytosol] + Ubiquinone [cytosol] -> NAD+ [cytosol] + 2 H+ [extracellular space] + Ubiquinol [cytosol]
   Genes: WP_014147792.1

3. Rubredoxin oxidoreductase (RDXR)
   NADH + 2 Rubredoxin oxidized -> H+ + NAD+ + 2 Rubredoxin reduced  (cytosol)
   Genes: WP_014148743.1 and WP_014150370.1

4. Rubredoxin oxygen reductase (ROO)
   4 H+ + O2 + 4 Rubredoxin reduced -> 2 H2O + 4 Rubredoxin oxidized  (cytosol)

Genes: WP_014147792.1, WP_014148743.1, WP_014150370.1